Prostaglandin biosynthesis in Vanessa tameamea

Class: Lipid metabolism. Proteins placed by automatic annotation (unreviewed entries).

Other members. Genes: LOC113402935 (A0A8B8IPP7)
